MapMan bin: RNA processing > mRNA silencing > miRNA pathway > miRNA nuclear export factor (HASTY)
Species: Eragrostis curvula
Database: MapMan bin assignment (PLAZA 5.0)
Identifier: 16.9.2.5
Parent bin: RNA processing > mRNA silencing > miRNA pathway

Genes assigned to this bin (2):
- EJB05_30493
- EJB05_30515
